CTP biosynthesis via de novo pathway in Nonomuraea terrae

Class: Pyrimidine metabolism. Proteins placed by automatic annotation (unreviewed entries).

Sub-pathway: UDP from UMP (UMPK route)
Step 1 of 1: UMP kinase (EC 2.7.4.22). Genes: pyrH (E1286_16190, A0A4R4YWQ9), pyrH (E1286_01340, A0A4R4ZG05)
  UMP + ATP = UDP + ADP [RHEA:24400]

Sub-pathway: CTP from UDP
Step 2 of 2: CTP synthase (glutamine hydrolyzing) (EC 6.3.4.2). Genes: E1286_35995 (A0A4R4Y598), E1286_08055 (A0A4R4Z4K7)
  UTP + L-glutamine + ATP + H2O = CTP + L-glutamate + ADP + phosphate + 2 H(+) [RHEA:26426]
Step 2 of 2: CTP synthase (glutamine hydrolyzing) (EC 6.3.4.2). Genes: pyrG (E1286_45690, A0A4R4XIJ6)
  UTP + L-glutamine + ATP + H2O = CTP + L-glutamate + ADP + phosphate + 2 H(+) [RHEA:26426]
  L-glutamine + H2O = L-glutamate + NH4(+) [RHEA:15889]
  UTP + NH4(+) + ATP = CTP + ADP + phosphate + 2 H(+) [RHEA:16597]
